A KEGG organism pathway
Organism: Thermococcus chitonophagus (Prokaryotes > Archaea > Methanobacteriota > Thermococcus)
Projected from a reference pathway through KEGG orthologs, so not all of it need apply to this organism.

[Reactions]
  L-Aspartate <=> D-Aspartate (R00491, EC 5.1.1.13). Catalysed by aspartate racemase: CHITON_1986, CHITON_0656.
  D-Glutamine => D-Glutamate. D-Glutamine + H2O <=> D-Glutamate + Ammonia (R01579, EC 3.5.1.2). Catalysed by phosphoribosylformylglycinamidine synthase subunit PurQ / glutaminase: CHITON_0420.

This pathway is D-Amino acid metabolism - Thermococcus chitonophagus.
KEGG pathway tch00470
Class: Metabolism > Metabolism of other amino acids
